Organism: Physcomitrium patens
Source: MapMan bin assignment (MapMan store resource 542)

Genes assigned to this bin (2):
- pp3c12_4060v3.1
- pp3c3_12480v3.1

MapMan bin: Lipid metabolism > lipid trafficking > endoplasmic reticulum-plastid lipid transfer > TGD lipid importer complex > substrate binding component TGD2
Identifier: 5.7.3.2.2
Parent bin: Lipid metabolism > lipid trafficking > endoplasmic reticulum-plastid lipid transfer > TGD lipid importer complex
